# Nucleotide excision repair - Streptomyces cavourensis
KEGG pathway scav03420
Organism: Streptomyces cavourensis (Prokaryotes > Bacteria > Actinomycetota > Streptomyces)
The steps and any description are KEGG's general ones. This genome's genes are matched to them by orthology.
Class: Genetic Information Processing > Replication and repair

Genes:
mfd (CVT27_12125): transcription-repair coupling factor [K03723; EC 5.6.2.4]
CVT27_06370: excinuclease ABC subunit A [K03701]
uvrA (CVT27_31170): excinuclease ABC subunit A [K03701]
CVT27_06400: excinuclease ABC subunit UvrB [K03702]
CVT27_06345: excinuclease ABC subunit C [K03703]
pcrA (CVT27_21245): DNA helicase PcrA [K03657; EC 5.6.2.4]
CVT27_23045: ATP-dependent DNA helicase [K03657; EC 5.6.2.4]
CVT27_23065: ATP-dependent DNA helicase [K03657; EC 5.6.2.4]
CVT27_06550: DNA polymerase I [K02335; EC 2.7.7.7]
CVT27_24795: DNA ligase (NAD(+)) LigA [K01972; EC 6.5.1.2]
CVT27_29195: DNA ligase (NAD(+)) LigA [K01972; EC 6.5.1.2]
CVT27_18990: helicase [K10843; EC 5.6.2.4]
